myo-inositol biosynthesis

Organism: Sphagnum fallax
Source: SfallaxCyc enzyme list, placed on PMN pathways by enzyme name (computationally predicted pathway/genome database)

Identifier: PWY-2301
Pathway class: Cyclitol Biosynthesis
Evidence in the reference record: computational

Summary (from the reference record of this pathway):
Inositol is the generic name for 1,2,3,4,5,6-cyclohexanehexol. Epimerization of the six hydroxyl groups results in nine stereoisomers. myo-Inositol is the physiologically most common tereoisomer and is abundantly (but not universally) distributed throughout much of the biological system. myo-Inositol is an essential polyol in eukaryotes, where its phospholipid derivative phosphatidylinositol (PI) is an important constituent of phospholipid membranes. PI is also cleaved by phospholipase C to generate inositol phosphate (IP) and diacyglycerol, both of which are central cell signalling molecules. In prokaryotes inositol is not as widely spread as in eukaryotes. While it is commonly found in archaebacteria, where its derivatives serve an important role in osmotic protection at high temperatures [PMID 12220406], it is absent (or present in very low amounts) from most eubacteria, with the exception of the Actinomycetales group, which includes the streptomycetes, corynebacteria and mycobacteria. In these organisms a phosphorylated inositol is an intermediate in the synthesis of a major thiol called mycothiol [PMID 11544359]. Mycothiol is important in maintaining the redox balance in the cell, in protection from oxidative stress, and in cysteine storage. In addition, the corynebacteria and mycobacteria produce several cell wall lipoglycans from PI. In these compounds the lipid moieties which are attached to the PI act as anchors in the cell envelope. PI-containing molecules have been shown to be essential for growth of the fast-growing species Mycobacterium smegmatis, as mutants lacking PI synthase are not viable [PMID 10889206]. In most other eubacteria inositol compounds (small soluble molecules or lipids) are undetected or represent very minor components. Earlier work found that various strains of Escherichia coli, Salmonella enterica enterica serovar Typhimurium and Pseudomonas sp. did not contain any PI [PMID 4552305, 844323]. Later work discovered readily measurable amounts of PI and PI synthase in Pseudomonas syringae, Pantoea agglomerans, and Ice+ strains of Escherichia coli (these are strains that promote ice-nucleation) [PMID 1848220]. However, phosphatidylinositol in these Escherichia coli strains represents less than 0.01% of total phospholipid in the cells [PMID 1848220]. In all myo-inositol-producing organisms studied to date myo-inositol is produced via dephosphorylation of L-myo-inositol 1-phosphate, which is generated from glucose 6-phosphate in a rate-limiting step by L-myo-inositol 1-phosphate synthase (MIPS).

Reactions in order:
1. D-glucopyranose 6-phosphate => 1D-myo-inositol 3-monophosphate (EC 5.5.1.4; MYO-INOSITOL-1-PHOSPHATE-SYNTHASE-RXN)
   enzyme: inositol-3-phosphate synthase, encoded by Sphfalx14G020800, Sphfalx07G025500
2. 1D-myo-inositol 3-monophosphate + H2O => myo-inositol + phosphate (EC 3.1.3.25; MYO-INOSITOL-1OR-4-MONOPHOSPHATASE-RXN)
   no enzyme is linked to this step in the database

Genes (2): Sphfalx14G020800, Sphfalx07G025500
